Pathway: Taurine and hypotaurine metabolism - Fibrella sp. ES10-3-2-2
KEGG pathway fib00430
Organism: Fibrella sp. ES10-3-2-2 (Prokaryotes > Bacteria > Bacteroidota > Fibrella)
Derived from the reference map by orthology, which does not show that the pathway is active here.
Class: Metabolism > Metabolism of other amino acids

Reactions:
L-Glutamate => 2-Oxoglutarate. L-Glutamate + NAD+ + H2O <=> 2-Oxoglutarate + Ammonia + NADH + H+ (R00243, EC 1.4.1.2). Catalysed by glutamate dehydrogenase: A6C57_10455.
Taurine => 5-L-Glutamyl-taurine. (5-L-Glutamyl)-peptide + Taurine <=> Peptide + 5-L-Glutamyl-taurine (R01687, EC 2.3.2.2). Catalysed by gamma-glutamyltranspeptidase / glutathione hydrolase: A6C57_05060, A6C57_20555.
L-Alanine <=> Pyruvate. L-Alanine + NAD+ + H2O <=> Pyruvate + Ammonia + NADH + H+ (R00396, EC 1.4.1.1). Catalysed by alanine dehydrogenase: A6C57_01705, A6C57_17850.
